Pyridoxal 5'-phosphate salvage in Spirosoma oryzae

Class: Cofactor metabolism. Proteins placed by automatic annotation (unreviewed entries).

Sub-pathway: pyridoxal 5'-phosphate from pyridoxine 5'-phosphate
Step 1 of 1: pyridoxal 5'-phosphate synthase (EC 1.4.3.5). Genes: pdxH (CLV58_1143, A0A2T0SPS6)
  pyridoxine 5'-phosphate + O2 = pyridoxal 5'-phosphate + H2O2 [RHEA:15149]
  pyridoxamine 5'-phosphate + O2 + H2O = pyridoxal 5'-phosphate + H2O2 + NH4(+) [RHEA:15817]
